L-lysine biosynthesis via DAP pathway in Cyphellophora europaea CBS 101466

Class: Amino-acid biosynthesis. Proteins placed by automatic annotation (unreviewed entries).

Sub-pathway: LL-2,6-diaminopimelate from (S)-tetrahydrodipicolinate (succinylase route)
Step 3 of 3: succinyl-diaminopimelate desuccinylase (EC 3.5.1.18). Genes: HMPREF1541_11071 (W2S5R2)
  N-succinyl-(2S,6S)-2,6-diaminopimelate + H2O = (2S,6S)-2,6-diaminopimelate + succinate [RHEA:22608]
